Metabolic network rhea_ECOLI of Escherichia coli (strain K12): one group of reactions.

- sirohydrochlorin ferrochelatase: siroheme + 2 H(+) <=> Fe(2+) + sirohydrochlorin [generic compartment 1]. Genes: cysG

Group: Lyases: other lyases (EC 4.99)
